Organism: Affinirhizobium rhizoryzae. Proteins placed by automatic annotation (unreviewed entries).

Sub-pathway: 1-deoxy-D-xylulose 5-phosphate from D-glyceraldehyde 3-phosphate and pyruvate
Step 1 of 1: 1-deoxy-D-xylulose-5-phosphate synthase (EC 2.2.1.7). Genes: dxs (GGQ72_001488, A0A7W6LEN3)
  D-glyceraldehyde 3-phosphate + pyruvate + H(+) = 1-deoxy-D-xylulose 5-phosphate + CO2 [RHEA:12605]

Pathway: 1-deoxy-D-xylulose 5-phosphate biosynthesis (metabolic intermediate biosynthesis) in Affinirhizobium rhizoryzae.
